Pathway: Aminobenzoate degradation - Spiribacter salinus
KEGG pathway ssal00627
Organism: Spiribacter salinus (Prokaryotes > Bacteria > other Gammaproteobacteria > Spiribacter)
Derived from the reference map by orthology, which does not show that the pathway is active here.
Class: Metabolism > Xenobiotics biodegradation and metabolism

[Reactions]
  Benzoyl phosphate => Benzoate. Benzoyl phosphate + H2O <=> Benzoate + Orthophosphate (R01421, EC 3.6.1.7). Catalysed by acylphosphatase: SPISAL_02555.
  Phenol => 4-Hydroxybenzoate. 4-Hydroxybenzoate <=> Phenol + CO2 (R01238, EC 4.1.1.61). Catalysed by flavin prenyltransferase: SPISAL_07795.

[Compounds on the reference map, across all species]
Catechol; Anthranilate; Phenol; 4-Hydroxybenzoate; Benzoate; 2,3-Dihydroxybenzoate; 3,4-Dihydroxybenzoate; Benzaldehyde; Aniline; p-Benzoquinone; Benzoyl-CoA; Hydroquinone; 4-Aminobenzoate; 3-Hydroxyanthranilate; 4-Hydroxybenzaldehyde; 4-Hydroxy-3-methoxy-benzaldehyde; 4-Nitrophenol; Crotonoyl-CoA; 1,2,3-Trihydroxybenzene; (S)-3-Hydroxybutanoyl-CoA; Gallate; o-Methoxyphenol; (R)-Mandelate; (S)-Mandelate; 2-Aminophenol; alpha-Oxo-benzeneacetic acid; Phloroglucinol; 2-Maleylacetate; 4-Nitrocatechol; Anthraniloyl-CoA; 4-Hydroxyaniline; Hydroxylaminobenzene; Phenolic phosphate; Benzene-1,2,4-triol; 4-Hydroxybenzoyl-CoA; (S)-4-Hydroxymandelate; 4-Nitrophenyl phosphate; 4-Hydroxyphenylglyoxylate; 2-Pyrone-4,6-dicarboxylate; 2-Aminomuconate semialdehyde; (1E)-4-Oxobut-1-ene-1,2,4-tricarboxylate; 4-Carboxy-2-hydroxymuconate semialdehyde; 2-Amino-5-oxocyclohex-1-enecarbonyl-CoA; 3-O-Methylgallate; Benzoyl phosphate; Vanillyl alcohol; 4-Aminobenzenesulfonate; Terephthalate; Parathion; Aminoparathion; Paraoxon; Diethylthiophosphoric acid; Diethylphosphoric acid; Vanillate; 4-Carboxy-4'-sulfoazobenzene; 4-Sulfocatechol; 3-Sulfomuconate; 4-Sulfolactone; Dihydrophloroglucinol; Nitrobenzene; Nitrosobenzene; 2-Hydroxy-1,4-benzoquinone; (R)-Mandelamide; 1,4-Cyclohexanedione; Benzonitrile; Benzamide; Syringic acid; 3-Nitrophenol; 3-Hydroxyaminophenol; Aminohydroquinone; Phenylboronic acid; o-Nitrobenzoate; o-Hydroxylaminobenzoate; Cyclopropanecarboxylate; Cyclopropanecarboxyl-CoA; 3-Hydroxy-5-oxohexanoate; 3-Hydroxy-5-oxohexanoyl-CoA; Thiobenzamide; Thiobenzamide S-oxide; Thiobenzamide S,S-dioxide; 5-Carboxyvanillic acid; 4-Carboxy-2-hydroxy-6-methoxy-6-oxohexa-2,4-dienoate; 5,5'-Dehydrodivanillate; 2,2',3-Trihydroxy-3'-methoxy-5,5'-dicarboxybiphenyl; 4-[2-(5-Carboxy-2-hydroxy-3-methoxyphenyl)-2-oxoethylidene]-2-hydroxy-2-pentenedioate; 4-Aminocatechol; 4-Nitrobenzoate; 4-Hydroxylaminobenzoate

[Related pathways]
  Tryptophan metabolism
